Organism: Beta vulgaris
Source: PlantRegMap
Method: promoter scan with the factor's binding motif, no further support

Genes with the motif in their promoter (1652):
Bv3_056250_qmyy, Bv8_196250_rxmu, Bv1_014010_efox, Bv8_182790_cekq, Bv5_120590_ttjm, Bv6_134850_oequ, Bv_038081z6259, Bv7_164460_njej, Bv2_027320_huue, Bv7_160151z2293, Bv7_165030_ywhu, Bv_006710_gkqg, Bv5_127060_wgsx, Bv3_049440_necq, Bv3_059300_skcy, Bv5_102150_cuzi, Bv2_024100_nzjj, Bv6_131430_pkia, Bv1_012771z126, Bv5_119890_usaz, Bv9_223630_mqzi, Bv3_055040_usdd, Bv4_087940_yjiq, Bv9_213351z3294, Bv3_059381z757,
Bv9_204991z3041, Bv_032161z3989, Bv5_105070_aqmo, Bv2_037500_imjr, Bv5_120690_mquo, Bv5_125471z1746, Bv1_005470_fkzq, Bv_029380_gdgn, Bv2_047440_smfy, Bv_008810_rnkq, Bv5_126830_jtgy, Bv8_185770_xgzf, Bv5_112451z1570, Bv6_140170_kjyo, Bv_017271z742, Bv6_143560_pdjr, Bv9_205520_jtrr, Bv1_012780_xuas, Bv6_138760_iszy, Bv2_047340_mmtk, Bv3_051440_zeid, Bv8_189730_pswy, Bv4_090550_fcrj, Bv6_137080_rhus, Bv4_094490_fwtf,
Bv2_047660_oetn, Bv_001540_qopd, Bv4_071200_tyao, Bv4_076831z957, Bv7_164130_cqoc, Bv_001270_ijji, Bv4_090450_cjic, Bv4_073621z945, Bv_022961z1841, Bv_011700_hzec, Bv4_080950_mxfp, Bv4_083540_ezgc, Bv6_156501z2265, Bv6_138490_dknq, Bv5_102600_qkex, Bv5_105880_nrfj, Bv9_205310_zyqz, Bv3_057371z728, Bv4_085850_mqjw, Bv1_007530_fwdr, Bv9_218220_kaca, Bv_017991z871, Bv2_040940_mjaj, Bv8_184040_hcax, Bv_012840_kuuo,
Bv2_025700_exow, Bv_004680_xriq, Bv1_007550_oeip, Bv8_181250_jcna, Bv_003750_fxhy, Bv3_052430_crtq, Bv2_044350_iumd, Bv1_004070_xhsz, Bv6_152550_ityt, Bv6_133550_zmrh, Bv9_223550_phou, Bv7_171470_wdks, Bv_042181z8485, Bv4_095090_knhe, Bv1_012731z124, Bv4_071960_mhku, Bv3_061080_rwaj, Bv3_051820_nxmx, Bv3_063430_uiic, Bv_028141z2920, Bv_011341z344, Bv1_003430_dnft, Bv6_135890_atqx, Bv3_057060_jwdn, Bv_006320_qjtt,
Bv8_199000_azke, Bv8_199420_cywd, Bv8_201530_ezrh, Bv8_201660_fhrj, Bv_001491z40, Bv5_126211z1761, Bv8_185390_yzry, Bv4_073580_ouff, Bv8_192351z2919, Bv5_099110_xgpo, Bv5_112930_tmdd, Bv5_113481z1609, Bv6_145380_gosp, Bv_031211z3751, Bv4_087551z1118, Bv5_100730_mjor, Bv5_123220_nedw, Bv4_085290_uanx, Bv_018821z1008, Bv7_173990_zsgk, Bv5_113150_sqyy, Bv2_025750_azsu, Bv3_070810_ppzx, Bv4_090720_iskk, Bv4_085200_yzxa,
Bv5_118830_pzfc, Bv5_111561z1536, Bv_030911z3669, Bv9_214650_tday, Bv6_146540_gpax, Bv2_037931z463, Bv5_126901z1784, Bv9_225900_ntwt, Bv_026031z2451, Bv3_056160_ades, Bv1_013541z168, Bv3_068080_hefu, Bv3_058730_pedy, Bv5_106050_aukz, Bv_042381z8632, Bv_000870_tyut, Bv_017771z848, Bv2_037760_pfyd, Bv6_151960_yixz, Bv6_146680_yqqd, Bv2_035360_xonn, Bv2_039450_snjz, Bv6_153160_dzeo, Bv9_207940_yige, Bv_037501z6006,
Bv2_035760_peaj, Bv_042661z8870, Bv2_037990_ouad, Bv_020581z1385, Bv5_098600_hcgi, Bv_016851z671, Bv7_166001z2497, Bv4_086881z1096, Bv8_183070_ddgi, Bv7_171260_tzjh, Bv9_218160_yadt, Bv9_212120_zixn, Bv7_165590_ewgd, Bv5_111210_pjep, Bv4_090090_ixte, Bv5_098950_yfjs, Bv6_146470_ehxw, Bv3_068190_skzi, Bv1_010101z52, Bv6_144780_xrir, Bv5_113440_sswd, Bv6_143361z2009, Bv9_223940_etrq, Bv9_221670_idaz, Bv4_090340_qswx,
Bv4_083910_fzau, Bv2_040310_pzcm, Bv1_009840_mspu, Bv6_133171z1810, Bv3_048000_edcx, Bv4_075790_ogjm, Bv_000461z2, Bv8_197211z2941, Bv5_110231z1478, Bv2_039780_mqmw, Bv5_100580_tdod, Bv4_093821z1186, Bv6_143250_ckdy, Bv1_015030_rkzu, Bv5_119740_odai, Bv4_080880_jhdd, Bv9_210110_ykpd, Bv9_224490_eaag, Bv4_096141z1264, Bv6_132570_ftxw, Bv8_196540_tgwd, Bv6_129720_rcjq, Bv_014160_qgwm, Bv6_151520_csfx, Bv6_132510_jhom,
Bv2_027340_gixg, Bv8_184420_zwti, Bv9_209550_dzrm, Bv4_093170_wquw, Bv8_201470_dyus, Bv4_073550_dxeu, Bv8_189460_nsct, Bv1_022490_jori, Bv6_128700_epqo, Bv6_154440_tuon, Bv4_078730_fqsx, Bv6_151770_onoe, Bv1_018011z243, Bv2_045810_dazw, Bv2_034490_udsn, Bv_000900_iwkj, Bv_015091z506, Bv4_090110_msqw, Bv_007900_jwkj, Bv8_196120_ywpq, Bv_041160_nzid, Bv2_046641z638, Bv2_043201z589, Bv8_198070_ndtq, Bv4_082460_iacs,
Bv5_114071z1616, Bv5_100190_jrzy, Bv2_031030_dptm, Bv2_040371z551, Bv2_037791z455, Bv9_211790_zisp, Bv7_157390_zcjw, Bv_014740_psea, Bv3_068400_ehmp, Bv_030010_ufwa, Bv_041281z7846, Bv3_070230_reqs, Bv6_144690_xqxc, Bv5_102000_ztyn, Bv_026511z2559, Bv7_174150_pckw, Bv_016210_qqrx, Bv4_083660_worq, Bv_002460_hkyd, Bv6_127250_chnu, Bv9_207430_hjtf, Bv9_217270_imao, Bv8_199850_amys, Bv1_009970_qmuh, Bv2_038270_nqyc,
Bv_020141z1314, Bv5_105200_ntma, Bv9_214560_mazm, Bv3_065100_mart, Bv8_181740_jjeu, Bv5_126100_ryfn, Bv_039540_nfmc, Bv2_034900_fcek, Bv1_013171z156, Bv_011140_cxqc, Bv8_184010_xtax, Bv_001410_cdyg, Bv6_155760_nysu, Bv8_200520_fsti, Bv3_067260_zyey, Bv2_045570_squr, Bv1_006500_ooma, Bv4_072830_guzr, Bv2_036251z399, Bv6_132270_zngk, Bv_001590_xpyw, Bv8_183840_ygjh, Bv8_196920_xwao, Bv6_140350_kqrd, Bv9_210591z3243,
Bv6_156130_fawx, Bv_018611z976, Bv3_051170_zqfa, Bv6_127230_heax, Bv6_155600_ggjg, Bv2_030970_mpjm, Bv6_129290_kgao, Bv_032411z4078, Bv2_040871z562, Bv4_074550_yxcm, Bv4_085190_omnk, Bv_006130_usye, Bv3_048050_woko, Bv5_108320_uwng, Bv7_163401z2366, Bv4_084140_rada, Bv2_025130_wmsc, Bv5_121860_gcai, Bv5_123070_ymoz, Bv9_217750_kkyj, Bv6_134890_spue, Bv5_119070_mtnz, Bv4_095381z1244, Bv5_114480_jwho, Bv4_086411z1080,
Bv8_193701z2930, Bv1_009460_xrko, Bv4_089030_msgy, Bv3_064720_desq, Bv7_166860_ygde, Bv1_013241z157, Bv5_111050_rirt, Bv6_145400_ufcg, Bv6_144520_ezuw, Bv9_215661z3309, Bv1_020970_khah, Bv1_022220_ycon, Bv4_095820_tdqs, Bv3_059950_rqwu, Bv1_008570_imwu, Bv_011730_nkju, Bv5_120340_ugnh, Bv5_126431z1774, Bv6_129670_nmzd, Bv2_033960_znrf, Bv3_048460_fzjm, Bv7_162350_hsrq, Bv_015601z534, Bv5_116950_cydj, Bv8_183380_kwqr,
Bv3_055250_upod, Bv2_036991z425, Bv8_182841z2706, Bv5_104720_oodf, Bv_024861z2203, Bv_041661z8079, Bv1_019200_eqko, Bv_037661z6053, Bv2_041650_xtnr, Bv7_172250_gikr, Bv6_138070_mnzr, Bv2_031200_qerp, Bv1_006781z17, Bv3_052830_zdiu, Bv8_188600_ctnt, Bv6_134180_korz, Bv7_177441z2634, Bv7_170590_mqop, Bv6_128760_zddo, Bv5_111571z1537, Bv4_092010_ztuf, Bv4_085971z1068, Bv_002270_kanf, Bv2_044780_rzxx, Bv_015781z545,
Bv5_109080_fdxc, Bv5_117890_jsjq, Bv3_056990_ytgu, Bv_024761z2179, Bv1_016401z237, Bv4_087311z1113, Bv_002381z71, Bv6_145480_uixj, Bv1_003820_kwau, Bv3_060150_fwim, Bv2_047701z672, Bv7_159040_xqku, Bv1_002270_rqps, Bv3_053200_drje, Bv6_150920_hphj, Bv_003561z112, Bv6_152190_tjqs, Bv3_053160_pnte, Bv5_103580_qnix, Bv4_090750_qooo, Bv7_158710_oeez, Bv1_018860_rogk, Bv2_035260_jcuq, Bv_022131z1663, Bv2_041250_wois,
Bv4_084210_ngth, Bv_001651z48, Bv8_194530_eonu, Bv1_015160_mddw, Bv_017271z743, Bv2_033920_ymqp, Bv8_197320_jsud, Bv2_047580_ecsz, Bv6_147830_zjgn, Bv2_043910_atme, Bv6_145661z2105, Bv6_148180_fwum, Bv6_145970_fwnj, Bv1_015060_myud, Bv9_208861z3179, Bv_013781z432, Bv_019341z1141, Bv1_007750_zcgo, Bv2_027920_gfoe, Bv2_046140_kmmx, Bv8_181700_xitt, Bv9_216910_wrzw, Bv_032531z4109, Bv4_092910_jzsu, Bv3_051870_pyfe,
Bv1_016170_tqgx, Bv9_207541z3113, Bv2_039560_rofc, Bv6_140930_wtre, Bv3_061270_euhf, Bv7_164970_qzgk, Bv5_101480_imzu, Bv4_085000_ftde, Bv5_118080_nhgi, Bv7_164531z2422, Bv9_219360_ignx, Bv8_190940_hrft, Bv3_059320_hkzd, Bv3_054171z692, Bv7_159860_knko, Bv6_142371z1969, Bv1_010990_fsse, Bv2_040680_saxc, Bv9_202600_xktm, Bv5_114970_qhdt, Bv_033791z4560, Bv7_166750_kyyt, Bv_003831z124, Bv3_053810_xzmt, Bv2_045590_tfgz,
Bv1_011550_qyjs, Bv8_185901z2735, Bv3_069850_woai, Bv5_124101z1692, Bv5_110310_ihzd, Bv_003310_ipmt, Bv3_059580_tthy, Bv4_093991z1193, Bv8_198040_icon, Bv2_035810_fdtk, Bv1_011660_ooff, Bv8_194860_pdwx, Bv7_170770_oant, Bv_012780_roix, Bv9_205361z3056, Bv6_154460_dear, Bv6_133760_mfru, Bv7_176290_citm, Bv_015270_fmcj, Bv6_141181z1918, Bv_001850_ciuf, Bv7_172550_rtry, Bv7_162611z2344, Bv9_205121z3048, Bv6_147100_rest,
Bv5_101061z1322, Bv1_014830_rsec, Bv5_110091z1466, Bv8_186980_jzqi, Bv7_167650_czkp, Bv5_118770_pses, Bv_037211z5862, Bv1_016150_mcki, Bv5_116410_yxaz, Bv3_068820_ipua, Bv8_184910_nezm, Bv1_013630_pcat, Bv4_082480_pnuo, Bv6_130630_prrx, Bv7_168060_uudr, Bv2_032230_oduw, Bv5_118120_wefy, Bv8_183660_jrnz, Bv2_044310_ugzm, Bv8_187631z2788, Bv9_215090_nymc, Bv_006650_ggha, Bv9_205110_cyxs, Bv_023471z1958, Bv3_054130_xpeq,
Bv3_063580_cwxc, Bv4_079520_ttxx, Bv_036141z5400, Bv5_111010_hjtt, Bv5_098510_dpcc, Bv3_069880_ohrk, Bv5_121870_qome, Bv3_059201z753, Bv_042891z9084, Bv6_135150_xtaz, Bv8_202150_rqoa, Bv6_143921z2032, Bv1_017750_aezd, Bv9_215430_usps, Bv9_223310_mifr, Bv1_013380_engu, Bv8_188320_rief, Bv6_143260_qgzy, Bv5_102340_otej, Bv3_070340_kzap, Bv7_162611z2343, Bv8_201181z2989, Bv8_191810_uewr, Bv4_081470_aaff, Bv4_086200_kxhp,
Bv4_087880_iiru, Bv9_224420_kzhp, Bv7_173610_otwr, Bv4_088570_wymk, Bv4_074620_fono, Bv1_010100_oeux, Bv6_149740_rwgu, Bv_042001z8294, Bv7_166401z2515, Bv8_192340_gejc, Bv8_194600_yjwi, Bv3_061671z791, Bv7_165051z2453, Bv6_150640_gngh, Bv4_080250_stti, Bv5_114980_pqeo, Bv1_019220_mogs, Bv_019261z1117, Bv7_169340_mcdu, Bv6_145590_kxwu, Bv8_199201z2944, Bv_001650_cjds, Bv4_076190_hazh, Bv2_028411z338, Bv9_225500_xmmp,
Bv9_208591z3166, Bv_004501z147, Bv9_218230_inmt, Bv6_138220_ctqt, Bv_019891z1296, Bv1_017870_fcaj, Bv4_078190_hzcx, Bv9_222250_wzkw, Bv9_202660_nstj, Bv3_057520_qpuq, Bv7_179730_pddx, Bv2_035300_hfny, Bv9_205051z3045, Bv_039511z6905, Bv_024891z2215, Bv1_013881z184, Bv_009290_qcyw, Bv4_079950_wsqm, Bv9_216560_hxtz, Bv7_157121z2270, Bv6_144450_rxki, Bv6_156071z2237, Bv1_020730_kkns, Bv_034720_ajas, Bv3_069390_jmos,
Bv8_198930_sohu, Bv2_038040_xuej, Bv3_068290_fqpc, Bv8_193220_joia, Bv2_046161z614, Bv_020871z1425, Bv_004301z140, Bv6_133230_owii, Bv2_040300_xrpk, Bv6_138260_iwqp, Bv4_072570_kaxr, Bv9_202280_teyt, Bv2_039590_osmp, Bv6_145091z2084, Bv1_019120_yrhm, Bv8_200930_didu, Bv9_226121z3386, Bv1_016030_ijzu, Bv1_014060_gwsx, Bv4_077040_zyrf, Bv2_042340_krpt, Bv5_113740_hnrq, Bv7_164311z2410, Bv8_191240_hiik, Bv5_125411z1742,
Bv7_169201z2580, Bv1_004930_wapg, Bv6_136100_dgma, Bv5_105520_niuu, Bv5_124140_pfqh, Bv4_078290_pxxw, Bv2_044300_saee, Bv_019711z1246, Bv8_190700_iajz, Bv4_084311z1021, Bv_003141z101, Bv7_166661z2522, Bv9_207691z3127, Bv1_004880_xcut, Bv4_071280_wxaf, Bv4_076890_mpor, Bv_003280_xcyt, Bv6_146130_ojqr, Bv2_028710_xwtz, Bv_017641z816, Bv1_019190_icyq, Bv8_188641z2847, Bv6_128440_eqnm, Bv4_092580_ogsa, Bv1_018800_swdk,
Bv4_086720_pyic, Bv7_156680_cnmy, Bv4_095940_oyje, Bv1_009000_oyaw, Bv9_217080_xyck, Bv_000941z26, Bv6_128720_sqes, Bv5_124580_jupc, Bv1_018510_pgsc, Bv5_115540_kgkw, Bv2_037670_dqyh, Bv_003060_nrtp, Bv_037021z5779, Bv7_160130_ygqf, Bv1_008090_mqhr, Bv5_115751z1638, Bv1_005600_asku, Bv1_022240_qhaw, Bv5_116780_ymkc, Bv4_091720_nksd, Bv_018821z1007, Bv8_196040_cern, Bv5_101640_thfj, Bv6_133640_imjo, Bv_003600_wirm,
Bv4_081390_wsoz, Bv8_195950_rnce, Bv6_136471z1825, Bv6_136830_deem, Bv9_215620_jzqd, Bv2_033350_cyas, Bv3_063210_gyjq, Bv6_142980_tift, Bv5_118310_wyqi, Bv_040511z7448, Bv2_023780_zeoj, Bv9_202900_ucku, Bv2_026210_ifdq, Bv5_108540_zcpk, Bv_032531z4113, Bv3_062430_yzad, Bv7_157820_ptyq, Bv2_035771z391, Bv3_065270_srux, Bv6_143781z2026, Bv9_219030_hnou, Bv8_199451z2948, Bv7_178040_mfeg, Bv7_165880_nito, Bv_027970_akkt,
Bv8_198900_magw, Bv1_007670_mzhe, Bv8_190730_noee, Bv9_218211z3320, Bv1_018870_cgej, Bv_014941z498, Bv5_105250_tefj, Bv8_199330_mtrr, Bv6_129890_iqmi, Bv4_086390_zsmn, Bv2_026600_qqgg, Bv6_148960_jdjm, Bv3_063630_symc, Bv8_185900_hynj, Bv_027051z2678, Bv6_156151z2247, Bv2_035740_uxee, Bv7_167670_dzun, Bv4_093380_nuwu, Bv3_070710_awjy, Bv6_127550_qgef, Bv_011850_mdjy, Bv7_171350_paia, Bv9_221880_kecu, Bv_016771z656,
Bv2_038310_eamm, Bv1_020110_dmoz, Bv1_011600_gazr, Bv_014240_juxw, Bv5_124131z1693, Bv2_035680_qapk, Bv6_131810_nicz, Bv_007751z246, Bv7_162501z2342, Bv6_140810_tmys, Bv2_030001z344, Bv4_079720_pazt, Bv7_175810_xpad, Bv5_122750_rzoq, Bv4_078360_ftyu, Bv_008520_xfex, Bv2_038810_rxtn, Bv6_134080_qgyi, Bv7_160810_zhqs, Bv9_221920_dsdt, Bv7_179770_znwf, Bv4_088470_xzhw, Bv9_224610_dduj, Bv7_166810_fwjd, Bv3_068921z867,
Bv_022571z1757, Bv6_144280_imwf, Bv5_099320_joxn, Bv3_058210_feuz, Bv_032911z4264, Bv5_121140_kicm, Bv7_172180_srfz, Bv3_050580_spnr, Bv4_088040_coxp, Bv6_138661z1860, Bv6_143621z2017, Bv6_153260_nnfj, Bv_027041z2674, Bv5_120820_zqka, Bv4_094900_wsip, Bv2_046021z612, Bv7_176650_cpao, Bv5_109030_mjof, Bv3_065060_qrut, Bv6_139430_qxsn, Bv2_034660_tset, Bv7_171310_xeyc, Bv3_057450_tpmt, Bv_025671z2362, Bv2_037230_zfii,
Bv4_074560_moky, Bv_025511z2337, Bv_023801z2019, Bv5_124141z1695, Bv_010190_geqh, Bv3_063880_uqja, Bv3_068930_sahh, Bv5_125151z1724, Bv_028451z2998, Bv7_178741z2651, Bv6_144930_oqgf, Bv1_012131z102, Bv2_031610_emnw, Bv_009831z306, Bv3_070250_kusi, Bv3_065720_zmgf, Bv5_106460_xcfq, Bv4_095880_ctsq, Bv2_037340_ewqy, Bv2_033421z371, Bv_018641z988, Bv1_008670_jmpr, Bv_000501z11, Bv5_111441z1529, Bv5_104790_tpfg,
Bv1_009070_pcxr, Bv2_030460_sfsu, Bv3_061400_psjr, Bv_043021z9207, Bv9_212710_qsjg, Bv3_050020_anqx, Bv5_102750_cmhg, Bv2_047240_zfut, Bv7_162420_idze, Bv4_091960_ahfc, Bv7_162190_dmhs, Bv3_048890_kccx, Bv3_069980_rwgm, Bv2_045841z604, Bv7_160070_wqzt, Bv7_160280_pcwa, Bv_005580_xtwf, Bv4_092760_kxhf, Bv5_098140_eogp, Bv6_150540_fhmj, Bv7_166190_cmyu, Bv8_183810_zcfp, Bv_000481z7, Bv8_198840_wuaq, Bv9_210630_jwys,
Bv1_008750_fdgh, Bv3_053630_jhrd, Bv_017410_syey, Bv6_152230_czpc, Bv5_109500_srsf, Bv7_161900_mjuo, Bv_005021z155, Bv1_013401z164, Bv2_028520_soro, Bv_034520_tqwi, Bv5_107850_arch, Bv7_171800_gxyf, Bv6_134670_tkgt, Bv9_205340_ncmj, Bv5_100250_pfio, Bv2_039551z524, Bv6_146180_shtp, Bv8_183760_kezf, Bv2_029510_wyyf, Bv9_224190_zoqp, Bv4_083070_mpza, Bv5_121980_srcs, Bv7_166010_ejnm, Bv8_199450_anra, Bv5_107260_anui,
Bv5_107050_pdac, Bv3_067080_znum, Bv7_166870_oxnq, Bv1_003030_ejss, Bv3_053510_gqje, Bv6_133400_kmki, Bv1_018950_skch, Bv_012701z393, Bv6_149930_qmfq, Bv5_099790_tkwy, Bv6_133800_aeyn, Bv4_077380_thzj, Bv7_177080_crwf, Bv2_041050_fgye, Bv2_040030_yrwh, Bv5_101420_ezeq, Bv9_220560_zyfa, Bv5_123970_qfpc, Bv2_046271z626, Bv4_085140_xced, Bv6_148370_tkww, Bv_020731z1405, Bv6_144440_pxzf, Bv2_027240_diyp, Bv7_171020_rdne,
Bv1_008840_xtmj, Bv5_112320_pmjw, Bv7_180651z2696, Bv_007980_rrjq, Bv5_112520_xcpd, Bv5_119720_pdxx, Bv2_044990_wqan, Bv_009710_gxjg, Bv5_103130_wrex, Bv1_015190_coeh, Bv6_130930_qpih, Bv6_156390_qdus, Bv1_011000_hqto, Bv7_173090_nqux, Bv_038171z6302, Bv1_013280_xarj, Bv3_069770_czop, Bv4_095030_ntko, Bv_030331z3507, Bv7_158260_xfnc, Bv8_192770_nswc, Bv5_098550_kaok, Bv8_185780_cspf, Bv7_170550_ywig, Bv3_063420_jqsz,
Bv2_041430_ujgf, Bv4_070910_qwod, Bv2_037511z445, Bv5_113540_cjmy, Bv3_051840_utwx, Bv7_173930_nmpy, Bv8_194400_ozpy, Bv2_028320_mmxh, Bv7_180300_fqga, Bv6_154240_ycsp, Bv8_184061z2716, Bv1_021160_iidu, Bv3_048770_rggn, Bv8_186360_okkj, Bv3_063960_gmex, Bv5_099820_izee, Bv7_164850_zeet, Bv3_052970_wcif, Bv8_198200_ajgc, Bv7_177750_zjir, Bv7_180550_gecx, Bv1_009160_wiwh, Bv4_084980_tyxm, Bv9_208520_infj, Bv2_043680_qfjt,
Bv7_180651z2695, Bv_000270_auyy, Bv6_130521z1803, Bv7_163521z2372, Bv5_124230_dppk, Bv4_079790_fjpd, Bv1_009280_prai, Bv9_223360_jmie, Bv6_154660_tgtg, Bv8_181840_oidf, Bv5_111940_ioxs, Bv5_116320_fnoc, Bv2_040260_zkee, Bv4_078330_yjww, Bv4_077430_dwff, Bv7_162790_awaf, Bv8_188411z2828, Bv5_102110_qyme, Bv2_042540_wkwn, Bv4_082801z994, Bv6_134271z1815, Bv8_187790_nfjh, Bv_015530_kjxx, Bv8_183850_oohj, Bv9_206010_ndzq,
Bv3_060140_qndu, Bv2_040350_noss, Bv6_138090_jcer, Bv7_179890_zapo, Bv4_081800_yesa, Bv7_171380_xqxi, Bv5_113350_qyjf, Bv6_142230_psiy, Bv6_128630_rztj, Bv9_203940_kgsm, Bv_016331z580, Bv6_136110_trko, Bv4_084311z1022, Bv7_180030_xdyq, Bv7_167361z2549, Bv_035971z5338, Bv8_181540_uhgw, Bv_011130_noyd, Bv7_160990_wuyk, Bv8_189740_hpkn, Bv8_188840_mkmm, Bv9_207911z3137, Bv7_158020_ikrc, Bv5_101400_snjt, Bv6_135230_qifi,
Bv2_044331z597, Bv3_070330_maiw, Bv3_068480_xqjo, Bv8_182630_efmo, Bv5_111090_gyew, Bv3_062351z799, Bv7_165671z2478, Bv_017780_umfc, Bv6_150050_izro, Bv_029001z3138, Bv8_195640_njig, Bv7_166821z2529, Bv7_166780_gthr, Bv_013490_psrc, Bv5_110971z1504, Bv2_028140_ncdw, Bv6_141910_xhpa, Bv7_167440_jfxh, Bv5_102700_yhxg, Bv1_012880_gzfq, Bv_041681z8097, Bv9_216750_ajsi, Bv7_161880_rxjj, Bv6_127390_hooq, Bv4_072500_mhcr,
Bv9_217200_yktd, Bv5_108011z1411, Bv5_121280_hnkw, Bv4_075700_szym, Bv9_209160_qujj, Bv6_145781z2110, Bv2_028500_mwds, Bv6_148800_sywf, Bv_035451z5120, Bv3_052800_kpgn, Bv7_175960_fntf, Bv6_148841z2176, Bv3_065670_rkwp, Bv_042791z8985, Bv2_028510_dhdw, Bv3_049930_fnoe, Bv1_017620_fumq, Bv2_030820_uzuf, Bv3_068460_krzm, Bv1_021370_mnop, Bv7_162200_mpgo, Bv1_002000_xiyt, Bv1_009940_hnpo, Bv8_194050_xddr, Bv8_185920_jwgr,
Bv_031550_ceyx, Bv7_163600_xkui, Bv_004810_cadi, Bv4_094231z1202, Bv_034931z4937, Bv3_055190_dqde, Bv4_093090_hrge, Bv9_205150_orwq, Bv8_194670_ssgu, Bv3_067710_gghp, Bv7_180190_nimx, Bv7_160510_rppq, Bv_000440_pprc, Bv_025570_ahmz, Bv6_144200_ujdk, Bv9_215770_afog, Bv_010691z322, Bv3_056590_icmf, Bv6_145691z2108, Bv7_172840_rzwd, Bv_010711z327, Bv2_042060_ccft, Bv4_081290_kero, Bv5_098570_qese, Bv8_201400_nmoy,
Bv9_215390_firz, Bv5_110011z1463, Bv4_095660_tuto, Bv7_165060_knnt, Bv_002540_fayj, Bv_004830_yycz, Bv7_157121z2272, Bv8_183940_mzah, Bv_017190_rxhh, Bv3_069820_oftq, Bv9_221560_rsjo, Bv_031231z3757, Bv2_039240_gcgs, Bv2_036551z402, Bv5_116300_nxoc, Bv8_194330_xwnf, Bv1_021011z269, Bv5_114380_dhyj, Bv5_101770_jymf, Bv7_165891z2484, Bv2_036550_qhra, Bv_026431z2530, Bv2_039350_dzzs, Bv4_080850_jcsy, Bv_018641z983,
Bv5_111490_ndge, Bv9_223540_yhhk, Bv_006970_jqxr, Bv7_179810_aypm, Bv6_135840_rizm, Bv2_025790_erwc, Bv_007540_geci, Bv8_200870_cumo, Bv3_056420_qxch, Bv3_051010_swoz, Bv8_184631z2721, Bv_005690_qgtn, Bv7_173430_ytoz, Bv8_189660_pqak, Bv_019820_dtce, Bv3_065090_acqj, Bv9_220770_drcn, Bv5_099690_prpk, Bv5_113040_jjrh, Bv_013430_cehg, Bv2_042300_rngj, Bv2_029600_arzj, Bv4_070870_fzrx, Bv5_112540_wnnc, Bv4_077480_fxtu,
Bv_019571z1213, Bv1_009140_xuem, Bv6_137190_ntog, Bv5_110161z1472, Bv1_010270_waer, Bv9_217120_jtpi, Bv_009131z278, Bv5_109800_hfwt, Bv2_027540_nmrq, Bv1_007730_wpom, Bv4_078080_qjtq, Bv1_011560_akku, Bv7_160871z2301, Bv3_069670_rpto, Bv2_047740_juhs, Bv2_047900_swzg, Bv3_068300_ckae, Bv_024101z2060, Bv8_200010_xsew, Bv7_171400_fise, Bv5_104610_tcux, Bv6_147510_ttap, Bv1_015200_zfgz, Bv5_124801z1719, Bv4_073750_uydp,
Bv7_167620_hhcm, Bv2_025430_kpjx, Bv6_141180_qsat, Bv8_190690_smpi, Bv6_131280_isft, Bv5_117100_douh, Bv5_102080_krxk, Bv9_216630_mxoa, Bv_000890_ccem, Bv9_223010_tskw, Bv3_048410_hfro, Bv4_074260_cpup, Bv4_086921z1104, Bv3_060130_nzqp, Bv9_224090_mgoy, Bv6_145920_feyo, Bv6_146520_achh, Bv1_019340_pppg, Bv3_069460_pdgi, Bv7_169320_jtrk, Bv9_212080_psjf, Bv_002350_rgdq, Bv_017191z723, Bv3_054410_mrma, Bv6_141500_fetn,
Bv3_070111z914, Bv2_034690_iser, Bv6_135870_dqdd, Bv_016911z679, Bv1_010460_sddh, Bv6_128240_jacf, Bv3_056770_wmxr, Bv1_016560_fzed, Bv_039311z6802, Bv5_121530_prqx, Bv5_124520_yqfi, Bv_035791z5254, Bv9_204330_zdir, Bv3_064120_iiqg, Bv4_073880_jqoq, Bv9_211900_jyxe, Bv3_055440_cwjs, Bv1_022520_ftpk, Bv4_074990_pnok, Bv3_067590_npqs, Bv5_103190_pxka, Bv7_157710_eowm, Bv1_009100_exqa, Bv2_038090_duwf, Bv3_059860_rtyu,
Bv8_199220_jgpr, Bv6_152080_qhfm, Bv5_115330_ureq, Bv6_134990_tuiy, Bv3_069620_wune, Bv8_201011z2976, Bv5_106080_yeos, Bv2_025180_zzst, Bv_009250_kguh, Bv_009291z282, Bv1_023260_frkx, Bv_003080_fqhw, Bv3_059381z756, Bv9_219850_cgga, Bv9_218510_wirr, Bv9_223560_uxqt, Bv2_046481z635, Bv_018921z1026, Bv3_053130_uqxc, Bv3_058470_udfs, Bv7_173730_cjqt, Bv6_154071z2206, Bv1_005260_ggmn, Bv6_137750_zziu, Bv6_127480_such,
Bv8_198520_appc, Bv7_165501z2467, Bv9_222240_xzch, Bv2_025570_aetz, Bv9_214440_txhm, Bv4_089040_okwg, Bv9_214830_suct, Bv9_221120_pgzt, Bv3_053360_wxng, Bv1_014880_uxiz, Bv3_062650_hkyk, Bv8_194900_xgyg, Bv5_101110_yjaa, Bv4_087271z1112, Bv8_182040_csfp, Bv6_128400_eqim, Bv1_003650_fuqn, Bv1_007520_tizu, Bv4_081860_gthj, Bv5_114350_cnci, Bv7_170100_tnms, Bv4_082020_ugsa, Bv7_157910_aooc, Bv8_192560_chpa, Bv5_125910_ptof,
Bv1_019350_wsen, Bv3_056120_eehf, Bv_026701z2604, Bv1_010200_snop, Bv7_179330_wsxw, Bv6_130110_gfye, Bv4_092961z1168, Bv9_220520_simc, Bv2_029050_nswe, Bv3_064790_nqzd, Bv2_035560_iexo, Bv7_175240_wdfm, Bv8_190660_iuxp, Bv4_079620_wxjf, Bv8_189160_jhqh, Bv4_097100_oxei, Bv8_185610_gffg, Bv1_021850_tdax, Bv3_055530_kzfa, Bv6_155230_tfuz, Bv7_166051z2498, Bv_010530_ceig, Bv7_162310_rpec, Bv1_003440_whgz, Bv4_096160_rkac,
Bv2_032061z359, Bv6_155390_eufm, Bv8_184860_kwcq, Bv_028601z3024, Bv7_157130_rfjq, Bv5_102980_uxei, Bv6_134930_xymp, Bv3_066720_afuc, Bv2_045970_njch, Bv7_174060_uxfk, Bv2_030300_oodp, Bv2_040410_gghn, Bv7_179931z2672, Bv2_033980_ytsj, Bv6_135290_ernd, Bv5_121090_zxzp, Bv7_175260_zwzc, Bv2_047910_kwwi, Bv8_189860_jukz, Bv5_117880_fmfe, Bv7_179340_radm, Bv_029151z3159, Bv1_021710_dhqz, Bv3_063710_fequ, Bv_036461z5541,
Bv1_003390_zciq, Bv_019341z1142, Bv1_017130_znzt, Bv8_202090_scii, Bv1_006020_iypr, Bv4_078600_ngar, Bv3_066320_qypy, Bv_014590_axdy, Bv5_104220_rhgg, Bv_024901z2233, Bv5_126400_pcwo, Bv1_018660_ttik, Bv2_036820_jhha, Bv6_137981z1845, Bv5_109420_gnzf, Bv5_112440_mqrm, Bv5_112631z1579, Bv7_170940_xtzy, Bv_037161z5855, Bv1_013780_mnyy, Bv3_057540_nans, Bv1_019690_gzfp, Bv2_045770_fjxp, Bv3_058760_wjrm, Bv6_146860_dqke,
Bv7_179290_kcrj, Bv6_135560_wyxk, Bv6_152070_mynd, Bv1_020720_isfk, Bv4_082161z984, Bv6_149190_mhwu, Bv8_196010_grmw, Bv5_126890_yxpg, Bv1_014171z197, Bv_018241z907, Bv4_083240_spph, Bv2_043050_jnyk, Bv_005090_dwxc, Bv_003660_uoyx, Bv9_215680_fguf, Bv4_071850_zmgk, Bv3_058890_inpc, Bv4_071170_rsqu, Bv8_199140_zrhd, Bv7_174990_ymmx, Bv_016281z573, Bv9_211070_qish, Bv6_135830_qycm, Bv3_070730_tgfw, Bv3_057790_gimr,
Bv4_079510_opmp, Bv4_079410_tjnk, Bv6_153590_qacq, Bv9_224980_pstc, Bv9_222260_pdzu, Bv4_093601z1178, Bv_006151z192, Bv7_173940_axnz, Bv9_206690_mmzh, Bv4_093770_ynxj, Bv5_125030_qdzn, Bv5_114670_ugrd, Bv9_203190_tzns, Bv7_156710_xqwh, Bv5_116910_kdwq, Bv7_175950_ffmt, Bv4_081650_ikgp, Bv1_018420_wxrj, Bv3_064340_tspo, Bv1_004160_csgi, Bv9_218910_egjc, Bv_004240_dhcc, Bv5_099800_kgtq, Bv2_036760_itnn, Bv_006300_zicc,
Bv7_158900_snkm, Bv_009881z308, Bv9_213780_dswk, Bv_035631z5191, Bv4_077930_gwnd, Bv6_142881z1986, Bv4_087551z1116, Bv_037101z5829, Bv2_038181z473, Bv9_207080_uszh, Bv5_107680_opkg, Bv_031460_dzhi, Bv2_036541z401, Bv5_099960_diju, Bv4_084830_mpeg, Bv1_019930_tifw, Bv7_163971z2392, Bv1_014930_tchf, Bv5_111890_duxs, Bv9_209100_ngqp, Bv5_105451z1360, Bv_042701z8899, Bv9_222530_qpaf, Bv7_172210_zsin, Bv6_142450_tnrp,
Bv9_220730_ohkq, Bv1_003630_nfjy, Bv5_110921z1501, Bv2_044401z600, Bv6_128210_fjig, Bv_005871z179, Bv8_189551z2879, Bv4_082130_wxyt, Bv8_186200_nsez, Bv5_114630_ksrw, Bv2_035481z387, Bv6_140361z1900, Bv6_149610_fixy, Bv5_115480_dirf, Bv2_034140_pmru, Bv6_155721z2226, Bv4_071640_otyf, Bv3_054800_gwqp, Bv_042191z8511, Bv6_155931z2233, Bv5_105000_oakd, Bv_042950_pzmu, Bv_006850_gcqz, Bv_004860_pupn, Bv_009490_hueo,
Bv5_117180_qoxm, Bv1_002400_iagh, Bv5_123951z1684, Bv2_037980_csxr, Bv3_070651z931, Bv_025881z2424, Bv4_077460_cqri, Bv1_003010_kwyn, Bv1_014860_zcyp, Bv_022081z1644, Bv7_180530_igym, Bv7_177611z2639, Bv8_195120_chkh, Bv_018490_mnoj, Bv_010560_secy, Bv4_085240_dsja, Bv3_054730_qndh, Bv6_134190_iwje, Bv_013130_zudu, Bv4_084751z1040, Bv3_051240_quut, Bv1_001700_ewhy, Bv2_044600_drzk, Bv3_061190_owyj, Bv4_083670_hjqh,
Bv3_064210_kajw, Bv1_022611z307, Bv7_158681z2278, Bv7_156611z2266, Bv8_192720_efum, Bv6_134360_tyde, Bv2_031220_qyax, Bv1_022130_hnar, Bv8_187390_kazr, Bv9_217680_syyg, Bv7_163541z2375, Bv1_003150_rgik, Bv_001330_toxj, Bv5_102030_ozsw, Bv9_211540_hxes, Bv9_207590_sees, Bv2_039721z532, Bv5_120480_xdko, Bv3_070811z937, Bv5_106020_mthx, Bv_029121z3155, Bv7_168730_hdpa, Bv8_190910_kdwr, Bv8_189920_xoyz, Bv1_018160_zqor,
Bv2_034260_smsw, Bv6_141391z1926, Bv5_118330_uesh, Bv8_194510_emsh, Bv4_086260_skwo, Bv9_206180_sxjy, Bv_022160_hgqx, Bv5_101670_xpru, Bv4_071510_wmrx, Bv4_085690_tazr, Bv9_211030_encd, Bv4_082380_sgsy, Bv2_025110_oazf, Bv_019081z1087, Bv9_225240_oegr, Bv8_196560_wyic, Bv6_141181z1917, Bv4_096241z1271, Bv6_146011z2124, Bv8_188410_auwu, Bv_003040_pjmh, Bv3_057811z733, Bv6_129130_ynru, Bv4_078770_mxad, Bv1_005050_khhg,
Bv6_147590_qwcz, Bv5_125610_jtzz, Bv4_095651z1248, Bv9_215440_rann, Bv8_195680_hhoc, Bv4_085320_mnkx, Bv5_116010_ecar, Bv6_146181z2127, Bv1_020840_jhym, Bv3_050570_cttj, Bv8_200830_kuud, Bv7_165031z2452, Bv9_225520_iycw, Bv_030251z3461, Bv3_070731z933, Bv3_055820_cofs, Bv_014860_fzod, Bv1_010130_zthe, Bv1_016690_ifnu, Bv7_168780_zscw, Bv9_214190_coof, Bv2_033930_crho, Bv4_084311z1023, Bv6_131930_fref, Bv6_155641z2221,
Bv6_153490_ctsw, Bv_011881z366, Bv7_163670_kwhq, Bv6_144290_iasd, Bv6_132890_oton, Bv8_197010_cxsi, Bv6_147420_rrnh, Bv8_189370_jzmm, Bv3_065730_tkwc, Bv6_150200_jgri, Bv6_153410_xhae, Bv_042551z8763, Bv_021220_kdjk, Bv6_156381z2255, Bv2_025520_scpc, Bv5_112961z1600, Bv2_040320_ecrp, Bv5_110640_gugq, Bv9_211620_xusp, Bv_010731z330, Bv2_027260_didh, Bv2_038200_ezcp, Bv6_141260_tdrh, Bv2_035531z389, Bv_018241z906,
Bv8_191450_rzyi, Bv5_105920_onwd, Bv7_167950_jxup, Bv9_220000_qpwi, Bv5_097860_djks, Bv4_078140_jkzt, Bv4_096321z1273, Bv6_144341z2056, Bv8_195570_gcnp, Bv_038691z6527, Bv3_055300_jwoy, Bv7_165180_jxmy, Bv2_029970_owok, Bv2_040800_mjyu, Bv1_016830_tywa, Bv2_028750_afzf, Bv4_084420_gdoa, Bv5_125090_iorn, Bv9_204840_fcoc, Bv5_105930_stfd, Bv1_016920_ytts, Bv5_105460_txpp, Bv4_080760_ypen, Bv2_023720_ezys, Bv3_068780_dhkx,
Bv7_161080_wxsr, Bv6_142060_skpy, Bv1_007700_zcga, Bv2_029570_ksxo, Bv_007751z245, Bv5_113361z1607, Bv1_003920_jhum, Bv4_092590_cwni, Bv8_188590_dyaq, Bv6_150830_kuap, Bv6_155651z2222, Bv_030180_cjfe, Bv9_211780_yakj, Bv5_109471z1443, Bv1_016380_xogh, Bv_015470_ruox, Bv5_111470_fpdx, Bv_018031z877, Bv3_056311z710, Bv4_091640_jzzg, Bv9_223090_jjqj, Bv7_167071z2537, Bv1_015990_uqjw, Bv7_178830_kdqp, Bv7_166220_cfri,
Bv3_061990_gkkz, Bv5_121110_uuug, Bv5_098240_utms, Bv8_190790_yaig, Bv6_142950_whia, Bv1_011490_enaf, Bv3_052480_tozd, Bv2_024960_gfof, Bv7_170840_xzyx, Bv3_051150_csej, Bv6_136491z1826, Bv9_207821z3131, Bv9_209081z3183, Bv4_092600_kenz, Bv5_101470_qztq, Bv5_126951z1788, Bv9_209870_mggp, Bv5_124901z1722, Bv_022951z1831, Bv6_137240_zkeg, Bv5_104620_riur, Bv4_078530_skuh, Bv2_034850_ufdh, Bv7_167641z2558, Bv2_045870_zrjz,
Bv9_207581z3117, Bv1_019170_jxpf, Bv6_149291z2178, Bv6_141361z1923, Bv1_012280_odfs, Bv9_221600_fznw, Bv4_083870_ajdh, Bv5_102530_ukja, Bv7_172820_keud, Bv8_193300_fwtc, Bv3_053980_qhmi, Bv5_099660_gots, Bv5_108430_ficp, Bv_007230_regk, Bv6_150510_oyfw, Bv_004381z145, Bv_041651z8069, Bv6_150890_aucw, Bv3_057240_hnxc, Bv3_049560_wxhc, Bv3_056970_fpig, Bv9_218960_grdf, Bv_020651z1399, Bv3_052920_hcwy, Bv7_168261z2569,
Bv_039041z6682, Bv4_073660_dmkz, Bv4_076140_yafk, Bv3_048530_akyq, Bv7_161620_ddad, Bv4_083500_djwd, Bv7_156990_yewz, Bv6_129090_pqts, Bv4_082230_gqcu, Bv_010200_dcry, Bv1_023280_kngz, Bv9_213970_qncm, Bv_017691z830, Bv_030781z3619, Bv7_173020_ikts, Bv4_095481z1245, Bv_040671z7522, Bv5_106280_zmep, Bv4_084920_czsm, Bv5_117350_iekq, Bv7_164520_uesg, Bv8_187951z2807, Bv2_026970_sinx, Bv_024511z2122, Bv6_127540_qdph,
Bv3_070220_psqc, Bv5_118010_hpma, Bv2_042750_xhgx, Bv_035801z5268, Bv9_213410_uqry, Bv9_205901z3061, Bv_014770_axmu, Bv9_202450_cuiz, Bv7_177381z2627, Bv2_035370_gsnt, Bv9_206850_jzct, Bv6_141460_fcad, Bv6_142071z1953, Bv2_045700_thdn, Bv9_211480_fzxu, Bv1_007950_gjaj, Bv3_055490_mxet, Bv5_110221z1477, Bv_038861z6601, Bv1_018390_yypw, Bv7_175180_gnfm, Bv1_021231z273, Bv4_083150_wjit, Bv5_121850_runy, Bv6_127940_eoii,
Bv7_165330_jnmy, Bv7_156550_hmkp, Bv_032591z4145, Bv6_154740_ypdy, Bv_011521z350, Bv_001710_ogue, Bv5_111431z1528, Bv2_038860_ddmz, Bv3_065540_ajze, Bv1_003140_sdgn, Bv1_008600_pnap, Bv5_108591z1421, Bv4_093861z1187, Bv9_216510_zaxc, Bv4_083850_peoe, Bv3_053170_ppah, Bv5_108520_ezor, Bv2_039811z538, Bv5_109470_oeyu, Bv8_187280_grmu, Bv3_060290_ario, Bv3_051720_ekgd, Bv6_143690_huhn, Bv_003161z104, Bv6_156280_mafx,
Bv5_100110_wncs, Bv5_124840_icpz

Regulon: Bv5_110170_udmh targets
